Set: KEGG_AP2-ASSOCIATED_KINASE
Species: Populus trichocarpa
Database: PlantGSEA
Description: AP2-associated kinase

Genes (1):
- Potri.001G228100
